Exchange and demand reactions in unclassified Anaeroplasmataceae (metagenomic species pangenome msp_1389)
Subsystem of Gut microbiome atlas model msp_1389, a genome-scale metabolic model of unclassified Anaeroplasmataceae (metagenomic species pangenome msp_1389). It holds 121 reactions.

Boundary reactions, boundary, both ways: Cl-; Cu2+; Mg; Ca2+; H2O; H2; Fe2+; fe3; L-Alanine; L-Arginine; L-Asparagine; L-Aspartate; L-Cysteine; L-Glutamate; L-Glutamine; L-Histidine; L-Isoleucine; L-Leucine; L-Lysine; L-Methionine; L-Phenylalanine; L-Threonine; L-Tryptophan; L-Tyrosine; L-Valine; Glycine; L-Proline; Mn2+; Co2+; Folate; H+; Zn2+; L-Serine.

Boundary reactions, boundary, closed by default: Sulfate; Nitrite; O2; H2S; Allantoin; Amylotriose; Cytidine; Cytosine; D-Alanine; Deoxyguanosine; Deoxyinosine; Deoxyuridine; Glycerol; GSH; Guanine; Homocysteine; L-Inositol; Ornithine; PPi; XAN; 5'-Deoxyadenosine; Calomide; Cys-Gly; Dulcose; Glycolaldehyde; Maltohexaose; Methanol; N-Acetyl-D-glucosamine; Putrescine; Sorbitol; Spermidine; Taurine; Thiamin; Adenine; Nicotinamide; 4-Hydroxybenzoate; D-Glutamate; Siroheme; Menaquinone 7; 2-Demethylmenaquinone 8; Menaquinone 8; Ubiquinone-8; Neu5Ac; Nicotinamide ribonucleotide; L-Fucose; Arabinan; Amylose; H2O2; Sulfite.

Boundary reactions, boundary, leaves the system: NH3; Biomass; Butyrate; D-Lactate; Ethanol; Formate; Propionate; CO2; Acetate; Succinate; Acetaldehyde; Acetoacetate; Fumarate; Isovaleric acid.

Boundary reactions, boundary, enters the system: Phosphate; D-Glucose; Adenosine; AMP; Deoxyadenosine; Deoxycytidine; D-Ribose; Heme; HYXN; Inosine; LACT; L-Arabinose; Maltose; Niacin; Pyridoxal; Riboflavin; Thymidine; Uracil; Uridine; PAN; D-Fructose; L-Rhamnose; beta D-Galactose; Starch; N2.